# PK06515.1 targets

Organism: Cannabis sativa
Source: PlantRegMap
Method: promoter scan with the factor's binding motif, no further support

Genes with the motif in their promoter (841):
PK18584.1_4, PK21512.1_2, PK27041.1, PK04971.2, PK25150.1_10, PK11929.2, PK15446.1, PK23053.1, PK26573.1, PK09616.2, PK12969.1, PK24905.1, PK10033.1, PK18469.1_3, PK06426.1, PK27737.1_2, PK11046.1_2, PK09560.1, PK05162.1, PK00413.2, PK04419.1_2, PK09812.1, PK12122.1_3, PK00661.2, PK02554.1_3,
PK07613.1, PK03516.1, PK06704.2, PK20191.1, PK06407.2, PK18326.1, PK03141.2_2, PK09799.1, PK02987.4_288, PK10968.1, PK06957.1, PK03473.1, PK19670.1_3, PK29449.1_3, PK17941.1, PK05410.2, PK03437.2_2, PK17083.1_2, PK04437.1_4, PK08289.1, PK26687.1_2, PK03488.1, PK03495.1, PK06170.1, PK25939.1_3,
PK11519.1, PK16693.3, PK14361.2, PK23488.1, PK00599.2_3, PK24210.1_4, PK12818.39, PK26835.1_3, PK18852.1_5, PK06614.4_185, PK08211.1_2, PK14180.1_2, PK10100.1_4, PK13620.1_3, PK29455.1_2, PK28208.2_10, PK17623.1_2, PK25773.1, PK24506.1, PK18390.1_2, PK10983.4_12, PK05139.1, PK06500.1, PK25834.1_83, PK12027.1_2,
PK01195.1_2, PK23118.1_3, PK22652.1_2, PK07811.3, PK08289.1_3, PK07737.1, PK24250.1_2, PK11090.1_2, PK21547.1, PK20940.1_3, PK22850.1_2, PK21126.1_2, PK03692.1, PK00139.1_2, PK10625.1_20, PK05303.1, PK26727.1_2, PK02817.3_2, PK08079.1_4, PK12027.2, PK22060.1_4, PK12633.1, PK01905.1, PK20466.1, PK19767.1_2,
PK12011.4, PK23214.1, PK24583.1_4, PK20109.1_2, PK28418.1_71, PK06416.1_3, PK26926.1_3, PK11658.1_2, PK00568.1, PK21241.1, PK07811.3_2, PK13646.2, PK09339.2, PK14082.1, PK01487.1_9, PK03704.2, PK16482.1_4, PK11658.1, PK02987.2_209, PK01023.14_13, PK12566.1, PK21259.3, PK23807.1_4, PK08989.1, PK00202.7_4,
PK18468.1_3, PK05396.1_3, PK18852.1_3, PK07615.1_2, PK07296.1, PK04091.1_4, PK24389.1_5, PK24695.1, PK23081.2, PK08911.1_2, PK20194.1, PK05130.1_2, PK02715.1, PK16782.1, PK00260.1_133, PK25902.1, PK00671.1, PK06286.1_2, PK02998.2_3, PK20282.1, PK02985.5, PK10080.1_5, PK02985.4, PK01752.3_2, PK07526.1_2,
PK21835.1_2, PK03228.3_2, PK02987.2_217, PK15195.2_2, PK20425.1, PK06957.2_2, PK06558.1_3, PK13620.3_3, PK04687.1, PK05290.1, PK12528.1, PK10983.1_3, PK13810.1_2, PK13902.5, PK15626.1, PK25637.2, PK10840.1, PK08157.3, PK02974.1, PK01023.14_7, PK01746.1, PK02105.1, PK24969.1, PK21012.1, PK03819.2,
PK01426.3, PK13646.1_2, PK01187.2_4, PK05188.2_2, PK24563.1, PK06248.1_2, PK04151.2, PK08027.3, PK22066.10, PK12404.1_5, PK16713.1_4, PK11407.1, PK06009.2_2, PK22620.1_2, PK04676.1_2, PK24814.1_2, PK05776.2, PK11408.1_2, PK09260.1, PK12912.4, PK07737.1_2, PK18801.1, PK04046.1_3, PK29160.1_2, PK29807.1,
PK13201.1, PK01694.1, PK05729.1, PK10836.22_2, PK03704.3, PK04722.1, PK03718.2, PK03450.1_6, PK05343.1, PK16197.1_5, PK23942.1, PK11976.1, PK13810.1_4, PK22960.1_13, PK10873.1_3, PK00661.1, PK02040.1_5, PK18383.1_2, PK03755.1_2, PK28824.1_3, PK25374.1_2, PK29505.1_2, PK05545.1_2, PK08012.1_2, PK05186.1_2,
PK06949.1_3, PK29341.1_2, PK12726.1, PK27070.1_250, PK07044.1, PK08806.1_4, PK05864.1, PK14361.1_2, PK01936.2_4, PK08691.1_31, PK06131.1_2, PK26926.1_4, PK06061.2, PK21673.1_3, PK22059.1_2, PK23169.1, PK06957.2, PK25323.1_2, PK19826.2_3, PK11224.2, PK13400.1, PK16981.1, PK09861.1_26, PK22705.1, PK05855.1_5,
PK20583.1, PK25637.2_2, PK06272.1_2, PK11018.1_28, PK22744.1, PK01304.2, PK16349.1, PK29831.1, PK18779.1, PK10282.1_3, PK12376.1_3, PK28123.1_3, PK13866.1, PK03234.1, PK09128.1_3, PK14146.2, PK26691.1, PK12618.3, PK10625.1_12, PK19077.2_3, PK24719.1, PK20137.1, PK01917.1, PK09574.2, PK19251.1,
PK17721.1, PK18215.1_4, PK08465.1, PK04842.4, PK23571.1_2, PK14665.3_2, PK19191.1, PK24492.1_2, PK17500.1, PK02230.1_3, PK22151.1, PK07125.2, PK11018.3_7, PK00479.2_2, PK09861.1_5, PK02987.4_250, PK18410.1_3, PK23448.2, PK24586.1, PK00984.3, PK27697.1_2, PK11816.1_2, PK00260.1_25, PK13161.1, PK21219.1_10,
PK02554.1, PK10024.1_3, PK27489.1, PK22850.1_3, PK01146.5, PK28919.1_2, PK13288.1_3, PK16572.2, PK01752.1_2, PK11016.2_2, PK01538.3_8, PK29831.1_2, PK20280.1_2, PK06321.2, PK04046.1_2, PK25374.1_3, PK03259.1_4, PK13475.1_2, PK25150.1_5, PK18145.1_3, PK09787.1_2, PK10959.1_3, PK27364.1, PK19085.1, PK23081.1,
PK18406.1_3, PK05188.2, PK03141.3_3, PK16564.1_3, PK17744.1, PK04721.1_2, PK18996.1, PK12528.1_2, PK25150.1_12, PK01694.2, PK23969.1_3, PK05186.1_3, PK29262.1_2, PK10080.1_2, PK06477.1, PK04728.2, PK18469.1_2, PK14462.1, PK17912.1_3, PK10845.1, PK26619.1, PK08555.1_3, PK05777.1_3, PK14395.1_2, PK13983.1,
PK12404.1_8, PK27070.1_223, PK27070.1_59, PK03268.1_2, PK17593.1, PK04746.1, PK24379.1_2, PK09223.1, PK18795.1, PK14476.1_2, PK08246.2, PK04971.3, PK18852.1_2, PK10981.1, PK16572.1_2, PK24842.1_2, PK21512.1_3, PK09854.1, PK06558.1_2, PK11845.2_2, PK11895.2, PK17225.1, PK17912.1_2, PK29165.1_2, PK02263.1,
PK26992.1, PK07103.1_2, PK22566.1_3, PK02168.1, PK01882.1_3, PK20206.1, PK04880.1, PK05826.1_3, PK01593.1_2, PK11895.3, PK16713.1_5, PK20315.1_2, PK10967.1, PK10967.1_4, PK26083.1, PK05158.1_10, PK03141.2_3, PK09427.2_4, PK10080.1, PK11976.1_3, PK04074.1_2, PK07589.1, PK04100.3_2, PK24379.1, PK11450.1,
PK16080.1_2, PK11148.2_2, PK24855.1, PK07615.1, PK11924.1_2, PK14150.1_3, PK05410.2_2, PK25556.1_3, PK05188.2_4, PK03141.2, PK16243.1_2, PK26326.1, PK04930.1, PK22961.1_2, PK22028.1_2, PK14146.1, PK21665.1, PK21012.2, PK05092.1_3, PK06342.2_2, PK11407.1_2, PK09427.1_3, PK28827.1_3, PK11148.1_3, PK20812.1_2,
PK01476.1, PK15927.4, PK23754.1, PK21219.1_9, PK06574.1_3, PK13008.1_2, PK13620.2_3, PK03762.1_2, PK06423.1_2, PK03592.1, PK05396.1_2, PK04499.1_2, PK22028.1, PK10240.1, PK18145.1_2, PK20084.1, PK00449.3, PK29160.1, PK28847.1, PK01023.14_41, PK26449.1_2, PK01391.1_2, PK02215.1, PK18828.1_2, PK16005.1,
PK02230.1, PK22566.1, PK19655.1, PK00202.2, PK09900.1_2, PK02289.1_2, PK10383.1, PK17982.1_3, PK14720.1_2, PK21003.1, PK11867.1, PK29505.1, PK22111.1, PK06286.2_2, PK16060.1_2, PK21547.1_2, PK00886.2, PK03810.1, PK06123.1_2, PK20665.1, PK14665.2, PK18342.2_3, PK17623.1, PK00376.1, PK02987.4_259,
PK12969.1_2, PK26957.1, PK03259.1, PK23488.2, PK28208.2_7, PK13161.2, PK07941.1_3, PK00327.1, PK21866.1, PK28150.1, PK00479.1_2, PK08526.1, PK08157.3_4, PK01476.1_2, PK26799.1, PK13989.1, PK07706.4, PK27628.1, PK01905.2, PK18342.1_3, PK11408.1_3, PK05776.1, PK17369.1_17, PK04122.1, PK25279.1,
PK08289.1_2, PK06161.1_2, PK25150.1_4, PK10840.1_2, PK05532.1, PK29165.1, PK01797.1_3, PK18635.2, PK05778.1, PK03960.1_2, PK02327.1, PK05539.1_3, PK29831.1_3, PK09504.1, PK01928.1_2, PK05476.2_3, PK13766.2_2, PK14789.1, PK16250.2_46, PK06536.1_12, PK14789.1_2, PK20591.1, PK03108.2_3, PK00599.2_2, PK23388.1_2,
PK18163.1_2, PK25150.1_2, PK05618.1_6, PK11571.1_3, PK24814.1, PK18200.3, PK00886.4, PK01264.1_4, PK14055.1, PK17663.1, PK08990.1_4, PK17970.1_2, PK12104.1, PK17903.1_3, PK01146.2, PK26251.1, PK23901.1, PK10922.1_2, PK00692.1_2, PK19204.1, PK12027.1_3, PK03259.2_2, PK12702.1_2, PK23699.1, PK00449.1_2,
PK21098.1_4, PK13755.1, PK00587.1_2, PK05940.1, PK10646.1_4, PK21126.1_4, PK14735.1_3, PK05806.1_2, PK00715.1, PK18795.1_2, PK16377.2, PK02149.2, PK09427.2_3, PK08911.1, PK08710.1_2, PK09799.3, PK12011.5_2, PK05777.1_5, PK04921.1, PK24793.1_2, PK12344.1, PK23506.1_3, PK05069.1_4, PK09549.1, PK03135.1,
PK06158.1, PK03108.2_2, PK11845.1_2, PK05470.1_3, PK24375.1_3, PK18200.1, PK12633.2, PK21750.1_4, PK18342.2, PK18469.4, PK10608.4_3, PK24583.1_2, PK24310.1, PK06170.2, PK08649.3, PK21126.1, PK29449.1_2, PK04533.1_4, PK04440.2, PK11217.1, PK25150.1_9, PK10216.1, PK03905.2_4, PK14282.2_3, PK09874.3,
PK15540.2, PK07101.1, PK01397.1_2, PK12566.1_2, PK06574.1, PK17420.1, PK11960.1, PK20282.1_2, PK09610.1, PK20586.1, PK15673.1, PK10574.1_7, PK14720.1, PK19080.1, PK13973.1_2, PK04349.1, PK29333.1, PK29598.1_4, PK05545.2_2, PK00294.2, PK18406.2_2, PK03819.1, PK05806.1_5, PK25529.1_6, PK10983.2_4,
PK06456.1_2, PK10773.4, PK04997.1_2, PK06606.1, PK13766.3, PK04937.1_2, PK00186.1, PK05152.1, PK23334.1_4, PK12011.5, PK10011.2, PK05516.1, PK16575.1, PK01593.1, PK26005.1_2, PK05074.1, PK22111.1_2, PK03297.1_2, PK12027.2_2, PK05596.1_4, PK21353.1_2, PK07835.1_2, PK06407.1_4, PK06342.2, PK22960.1,
PK00186.2, PK16080.1, PK27129.1, PK11835.1_2, PK29720.1, PK07175.1_2, PK10646.1_3, PK00971.1, PK09942.1_2, PK25817.1, PK23279.1_3, PK05188.2_3, PK08178.1_2, PK12011.4_2, PK00952.1, PK10910.1_2, PK25344.1_2, PK06416.1_5, PK04103.1_4, PK11254.1, PK03568.2_2, PK12966.2, PK08338.1, PK02998.2_2, PK06515.3_2,
PK19556.1_2, PK06765.1_3, PK18342.1, PK06181.1_3, PK15195.2, PK23992.1_2, PK12107.1, PK25076.1, PK04164.1_2, PK01023.14_112, PK18635.1_2, PK23279.1, PK11895.1_2, PK08072.1, PK01146.1, PK02003.1_6, PK03259.2, PK09854.1_2, PK15626.1_2, PK12694.1, PK11814.1, PK11303.1_2, PK22708.1, PK23562.1, PK09988.1_3,
PK05421.1_4, PK02987.2_246, PK06796.3, PK09988.1, PK09291.1, PK03297.1, PK26060.1, PK06949.1_2, PK21682.1_3, PK07175.1_3, PK11450.1_2, PK28943.1, PK01627.1_2, PK17014.1_2, PK23501.1_2, PK03004.1, PK09540.1, PK19848.1, PK02712.1, PK03774.1, PK09695.2, PK05421.1, PK04103.1, PK06131.1_4, PK19285.1_3,
PK25939.1_2, PK01752.2_2, PK28554.1_2, PK01264.1, PK27123.1, PK20975.1, PK19542.1, PK03185.1_2, PK12376.2_3, PK01917.2, PK17258.1, PK05075.1_3, PK04306.2, PK06131.1_3, PK29177.1, PK05394.1, PK05781.1_3, PK17728.1_5, PK21175.1_2, PK06560.1_3, PK01936.1_5, PK05586.2, PK28418.1_24, PK01023.14_9, PK09427.1_4,
PK02215.1_2, PK05940.1_2, PK14282.2_2, PK07360.2, PK02514.1_3, PK10934.1, PK24389.1_4, PK12528.1_3, PK03259.2_3, PK02149.1, PK10873.1_2, PK12309.1, PK02985.2_6, PK10585.1, PK08211.1, PK10653.1_3, PK29598.1_2, PK17180.1_3, PK25510.2, PK03228.7, PK25645.1, PK29824.1_3, PK07029.2_2, PK24709.1, PK05162.1_2,
PK14395.1, PK22196.1, PK12618.1, PK18468.1, PK13935.1_3, PK00163.1, PK04473.1_2, PK08911.2, PK18630.1_2, PK06716.1_3, PK26806.1, PK00297.1, PK02298.1, PK01970.1_31, PK04921.1_2, PK05345.1, PK01070.1, PK19145.2_7, PK02548.1_2, PK04728.1, PK11835.1, PK09637.1_2, PK18750.1, PK19064.1, PK19468.1,
PK14407.1_2, PK24362.1_2, PK06805.1_3, PK03692.1_2, PK10959.1_2, PK01928.1, PK14032.1, PK00138.2_2, PK08101.2, PK29555.1, PK28824.1_2, PK02573.1, PK24066.1, PK08027.1, PK20411.1, PK08833.1_2, PK08368.1, PK15810.1_3, PK00366.1_2, PK03568.1_4, PK05669.1, PK08990.2_2, PK16713.3, PK02338.3, PK20399.1_3,
PK08634.1, PK17004.1, PK01023.14_111, PK28789.1_2, PK08745.1_4, PK04842.1, PK08806.1_2, PK21469.1, PK10462.3, PK18630.1, PK05470.1_2, PK00229.1, PK08211.1_3, PK13936.1, PK21750.1_2, PK22996.1
